A KEGG organism pathway
Organism: Paraperibacillus esterisolvens (Prokaryotes > Bacteria > Bacilli > Paraperibacillus)
Projected from a reference pathway through KEGG orthologs, so not all of it need apply to this organism.
Only part of this genome's gene assignments is listed here.

Reactions
- L-Formylkynurenine => L-Kynurenine. L-Formylkynurenine + H2O <=> Formate + L-Kynurenine (R01959, EC 3.5.1.9). Catalysed by arylformamidase: kynB (V1501_10830).
- 3-Hydroxy-L-kynurenine => 3-Hydroxyanthranilate. 3-Hydroxy-L-kynurenine + H2O <=> 3-Hydroxyanthranilate + L-Alanine (R02668, EC 3.7.1.3). Catalysed by kynureninase: kynU (V1501_10790).
- 3-Hydroxyanthranilate => Cinnavalininate. 2 3-Hydroxyanthranilate + 4 Oxygen <=> Cinnavalininate + 2 Superoxide + 2 Hydrogen peroxide + 2 H+ (R02670, EC 1.11.1.6). Catalysed by catalase: V1501_21300.
- L-Formylkynurenine => Formylanthranilate. L-Formylkynurenine + H2O <=> Formylanthranilate + L-Alanine (R03936, EC 3.7.1.3). Catalysed by kynureninase: kynU.
- Formylanthranilate => Anthranilate. Formylanthranilate + H2O <=> Formate + Anthranilate (R00988, EC 3.5.1.9). Catalysed by arylformamidase: kynB.
- L-Kynurenine => Anthranilate. L-Kynurenine + H2O <=> Anthranilate + L-Alanine (R00987, EC 3.7.1.3). Catalysed by kynureninase: kynU.
- 2-Oxoadipate => Glutaryl-CoA. 2-Oxoadipate + CoA + NAD+ <=> Glutaryl-CoA + CO2 + NADH + H+ (R01933, EC 1.2.1.-). Catalysed by 2-oxoglutarate dehydrogenase E2 component (dihydrolipoamide succinyltransferase): odhB (V1501_12975).
- 5-Hydroxy-N-formylkynurenine => 5-Hydroxykynurenine. 5-Hydroxy-N-formylkynurenine + H2O <=> 5-Hydroxykynurenine + Formate (R04911, EC 3.5.1.9). Catalysed by arylformamidase: kynB.

This pathway is Tryptophan metabolism - Paraperibacillus esterisolvens.
KEGG pathway pest00380
Class: Metabolism > Amino acid metabolism
